UMP biosynthesis via salvage pathway in Colletotrichum incanum

Class: Pyrimidine metabolism. Proteins placed by automatic annotation (unreviewed entries).

Sub-pathway: UMP from uridine
Step 1 of 1: uridine/cytidine kinase (EC 2.7.1.48). Genes: CI238_02371 (A0A167A9A6)
  uridine + ATP = UMP + ADP + H(+) [RHEA:16825]
  cytidine + ATP = CMP + ADP + H(+) [RHEA:24674]
